Protein lipoylation via endogenous pathway in Kordia periserrulae

Class: Protein modification. Proteins placed by automatic annotation (unreviewed entries).

Sub-pathway: protein N(6)-(lipoyl)lysine from octanoyl-[acyl-carrier-protein]
Step 1 of 2: lipoyl(octanoyl) transferase (EC 2.3.1.181). Genes: lipB (C8N46_1129, A0A2T6BRI3)
  octanoyl-[ACP] + L-lysyl-[protein] = N(6)-octanoyl-L-lysyl-[protein] + holo-[ACP] + H(+) [RHEA:17665]
Step 2 of 2: lipoyl synthase (EC 2.8.1.8). Genes: lipA (C8N46_105220, A0A2T6BY96)
  [[Fe-S] cluster scaffold protein carrying a second [4Fe-4S](2+) cluster] + N(6)-octanoyl-L-lysyl-[protein] + 2 oxidized [2Fe-2S]-[ferredoxin] + 2 S-adenosyl-L-methionine + 4 H(+) = [[Fe-S] cluster scaffold protein] + N(6)-[(R)-dihydrolipoyl]-L-lysyl-[protein] + 4 Fe(3+) + 2 hydrogen sulfide + 2 5'-deoxyadenosine + 2 L-methionine + 2 reduced [2Fe-2S]-[ferredoxin] [RHEA:16585]
